Lipid A biosynthesis in Beggiatoa leptomitoformis D-402

Genome GCF_001305575.3 (Gammaproteobacteria); 9 of 9 orthologous groups present.

- LpxA, Acyl-[acyl carrier protein]--UDP-N-acetylglucosamine O-acyltransferase (COG1043; EC 2.3.1.129): AL038_RS15315 (WP_062154263.1, 256 aa)
  a (3R)-hydroxyacyl-[ACP] + UDP-N-acetyl-alpha-D-glucosamine = a UDP-3-O-[(3R)-3-hydroxyacyl]-N-acetyl-alpha-D-glucosamine + holo-[ACP]
- LpxC, UDP-3-O-acyl-N-acetylglucosamine deacetylase (COG0774; EC 3.5.1.108): AL038_RS00415 (WP_062147380.1, 304 aa)
  a UDP-3-O-[(3R)-3-hydroxyacyl]-N-acetyl-alpha-D-glucosamine + H2O = a UDP-3-O-[(3R)-3-hydroxyacyl]-alpha-D-glucosamine + acetate
- LpxD, UDP-3-O-[3-hydroxymyristoyl] glucosamine N-acyltransferase (COG1044; EC 2.3.1.191): AL038_RS15305 (WP_062154259.1, 340 aa)
  a UDP-3-O-[(3R)-3-hydroxyacyl]-alpha-D-glucosamine + a (3R)-hydroxyacyl-[ACP] = a UDP-2-N,3-O-bis[(3R)-3-hydroxyacyl]-alpha-D-glucosamine + holo-[ACP] + H(+)
- LpxB, Lipid A disaccharide synthetase (COG0763; EC 2.4.1.182): AL038_RS02445 (WP_062148493.1, 383 aa)
  a lipid X + a UDP-2-N,3-O-bis[(3R)-3-hydroxyacyl]-alpha-D-glucosamine = a lipid A disaccharide + UDP + H(+)
- LpxK, Tetraacyldisaccharide-1-P 4'-kinase (Lipid A 4'-kinase) (COG1663; EC 2.7.1.130): AL038_RS16825 (WP_062154792.1, 332 aa)
  a lipid A disaccharide + ATP = a lipid IVA + ADP + H(+)
- KdsA, 3-deoxy-D-manno-octulosonic acid (KDO) 8-phosphate synthase (COG2877; EC 2.5.1.55): AL038_RS07630 (WP_062151280.1, 277 aa)
  D-arabinose 5-phosphate + phosphoenolpyruvate + H2O = 3-deoxy-alpha-D-manno-2-octulosonate-8-phosphate + phosphate
- KdsB, CMP-2-keto-3-deoxyoctulosonic acid synthetase (COG1212; EC 2.7.7.38): AL038_RS01570 (WP_062148015.1, 253 aa)
  3-deoxy-alpha-D-manno-oct-2-ulosonate + CTP = CMP-3-deoxy-beta-D-manno-octulosonate + diphosphate
- KdtA, 3-deoxy-D-manno-octulosonic-acid transferase (COG1519; EC 2.4.99.12;EC 2.4.99.13): AL038_RS10070 (WP_066246124.1, 429 aa)
  a lipid IVA + CMP-3-deoxy-beta-D-manno-octulosonate = an alpha-Kdo-(2->6)-lipid IVA + CMP + H(+); an alpha-Kdo-(2->6)-lipid IVA + CMP-3-deoxy-beta-D-manno-octulosonate = an alpha-Kdo-(2->4)-alpha-Kdo-(2->6)-lipid IVA + CMP + H(+)
- LpxP, Palmitoleoyl-ACP: Kdo2-lipid-IV acyltransferase (COG1560; EC 2.3.1.242): AL038_RS08345 (WP_062151669.1, 308 aa), AL038_RS11765 (WP_062153049.1, 294 aa)
  (9Z)-hexadecenoyl-[ACP] + alpha-Kdo-(2->4)-alpha-Kdo-(2->6)-lipid IVA (E. coli) = (9Z)-hexadecenoyl-(Kdo)2-lipid IVA (E. coli) + holo-[ACP]
